Organism: Rodentibacter genomosp. 2. Proteins placed by automatic annotation (unreviewed entries).

Sub-pathway: 7,8-dihydroneopterin triphosphate from GTP
Step 1 of 1: GTP cyclohydrolase I (EC 3.5.4.16). Genes: folE (BKK55_09115, A0A1V3JCN2)
  GTP + H2O = 7,8-dihydroneopterin 3'-triphosphate + formate + H(+) [RHEA:17473]

Pathway: 7,8-dihydroneopterin triphosphate biosynthesis (cofactor biosynthesis) in Rodentibacter genomosp. 2.
